MapMan bin: External stimuli response > light > red/far red light > substrate adaptor of phytochrome signalling SCF ubiquitin ligase (AFR)
Species: Eragrostis curvula
Database: MapMan bin assignment (PLAZA 5.0)
Identifier: 26.1.1.5
Parent bin: External stimuli response > light > red/far red light

Genes assigned to this bin (3):
- EJB05_41794
- EJB05_14911
- EJB05_50358
